Organism: Dioscorea dumetorum
Source: MapMan bin assignment (PLAZA 5.0)

Genes assigned to this bin (6):
DDU556G1095, DDU407G0139, DDU526G0055, DDU739G0304, DDU049G0519, DDU278G0016

MapMan bin: Carbohydrate metabolism > oxidative pentose phosphate pathway > oxidative phase > glucose-6-phosphate dehydrogenase
Identifier: 3.9.1.1
Parent bin: Carbohydrate metabolism > oxidative pentose phosphate pathway > oxidative phase
